EMBL GEMs Nocardiopsis flavescens CGMCC 4 5723: Cofactor and Prosthetic Group Biosynthesis
Organism: Nocardiopsis flavescens CGMCC 4 5723
124 reactions and 134 genes.
The model file names no subsystems; reactions are grouped by the subsystem or pathway that their identifiers have in BiGG, VMH, KEGG or MetaCyc, so a group may be only a fragment of its pathway.

1. 4-aminobenzoate synthase, EC 4.1.3.38
   4-amino-4-deoxychorismate -> 4-Aminobenzoate + H+ + Pyruvate  (cytosol)
   Genes: WP_073384101.1

2. Dihydropteroate synthase, EC 2.5.1.15
   4-Aminobenzoate + 6-hydroxymethyl-dihydropterin pyrophosphate -> Dihydropteroate + Diphosphate  (cytosol)
   Genes: WP_073378009.1 or WP_073380873.1

3. Dihydrofolate synthase, EC 6.3.2.17
   ATP + Dihydropteroate + L-Glutamate -> ADP + 7,8-Dihydrofolate + H+ + Phosphate  (cytosol)
   Genes: WP_073380491.1 or WP_073380492.1

4. Dihydrofolate reductase, EC 1.5.1.3
   7,8-Dihydrofolate + H+ + Nicotinamide adenine dinucleotide phosphate - reduced <-> Nicotinamide adenine dinucleotide phosphate + 5,6,7,8-Tetrahydrofolate  (cytosol)
   Genes: WP_073382953.1

5. 1-deoxy-D-xylulose 5-phosphate synthase, EC 2.2.1.7
   Glyceraldehyde 3-phosphate + H+ + Pyruvate -> CO2 + 1-deoxy-D-xylulose 5-phosphate  (cytosol)
   Genes: WP_073380985.1

6. 1-deoxy-D-xylulose reductoisomerase, EC 1.1.1.267
   1-deoxy-D-xylulose 5-phosphate + H+ + Nicotinamide adenine dinucleotide phosphate - reduced -> 2-C-methyl-D-erythritol 4-phosphate + Nicotinamide adenine dinucleotide phosphate  (cytosol)
   Genes: WP_073378466.1

7. 2-C-methyl-D-erythritol 4-phosphate cytidylyltransferase, EC 2.7.7.60
   2-C-methyl-D-erythritol 4-phosphate + CTP + H+ -> 4-(cytidine 5'-diphospho)-2-C-methyl-D-erythritol + Diphosphate  (cytosol)
   Genes: WP_073382408.1 or WP_084737051.1 or WP_084737796.1

8. 4-(cytidine 5'-diphospho)-2-C-methyl-D-erythritol kinase, EC 2.7.1.148
   4-(cytidine 5'-diphospho)-2-C-methyl-D-erythritol + ATP -> 2-phospho-4-(cytidine 5'-diphospho)-2-C-methyl-D-erythritol + ADP + H+  (cytosol)
   Genes: WP_084737022.1

9. 2-C-methyl-D-erythritol 2,4-cyclodiphosphate synthase, EC 4.6.1.12
   2-phospho-4-(cytidine 5'-diphospho)-2-C-methyl-D-erythritol -> 2-C-methyl-D-erythritol 2,4-cyclodiphosphate + CMP  (cytosol)
   Genes: WP_073381427.1

10. 2C-methyl-D-erythritol 2,4 cyclodiphosphate dehydratase
   2-C-methyl-D-erythritol 2,4-cyclodiphosphate + Nicotinamide adenine dinucleotide - reduced -> 1-hydroxy-2-methyl-2-(E)-butenyl 4-diphosphate + H2O + Nicotinamide adenine dinucleotide  (cytosol)
   Genes: WP_073378469.1

11. 1-hydroxy-2-methyl-2-(E)-butenyl 4-diphosphate reductase (dmpp), EC 1.17.1.2
   H+ + 1-hydroxy-2-methyl-2-(E)-butenyl 4-diphosphate + Nicotinamide adenine dinucleotide - reduced -> Dimethylallyl diphosphate + H2O + Nicotinamide adenine dinucleotide  (cytosol)
   Genes: WP_073378154.1 or WP_073383400.1

12. Dimethylallyltranstransferase, EC 2.5.1.1
   Dimethylallyl diphosphate + Isopentenyl diphosphate -> Geranyl diphosphate + Diphosphate  (cytosol)
   Genes: WP_073379987.1 or WP_073384142.1 or WP_084737132.1

13. Geranyltranstransferase, EC 2.5.1.10
   Geranyl diphosphate + Isopentenyl diphosphate -> Farnesyl diphosphate + Diphosphate  (cytosol)
   Genes: WP_073378595.1 or WP_073383360.1 or WP_084737132.1

14. Octaprenyl pyrophosphate synthase, EC 2.5.1.90
   Farnesyl diphosphate + 5 Isopentenyl diphosphate -> All-trans-Octaprenyl diphosphate + 5 Diphosphate  (cytosol)
   Genes: WP_073384142.1

15. 1,4-dihydroxy-2-naphthoate octaprenyltransferase
   1,4-Dihydroxy-2-naphthoate + All-trans-Octaprenyl diphosphate -> 2-Demethylmenaquinone 8 + CO2 + H+ + Diphosphate  (cytosol)
   Genes: WP_073375836.1

16. S-adenosylmethione:2-demethylmenaquinone methyltransferase
   2-Demethylmenaquinone 8 + S-Adenosyl-L-methionine -> S-Adenosyl-L-homocysteine + H+ + Menaquinone 8  (cytosol)
   Genes: WP_073377118.1 or WP_073379341.1 or WP_073381370.1

17. Isopentenyl-diphosphate D-isomerase, EC 5.3.3.2
   Isopentenyl diphosphate <-> Dimethylallyl diphosphate  (cytosol)
   Genes: WP_073377593.1 or WP_073380800.1 or WP_073382761.1

18. 1-hydroxy-2-methyl-2-(E)-butenyl 4-diphosphate reductase (ipdp), EC 1.17.1.2
   H+ + 1-hydroxy-2-methyl-2-(E)-butenyl 4-diphosphate + Nicotinamide adenine dinucleotide - reduced -> H2O + Isopentenyl diphosphate + Nicotinamide adenine dinucleotide  (cytosol)
   Genes: WP_073378154.1 or WP_073383400.1

19. Pyridoxine 5'-phosphate synthase
   1-deoxy-D-xylulose 5-phosphate + Nicotinamide adenine dinucleotide + O-Phospho-4-hydroxy-L-threonine -> CO2 + H+ + 2 H2O + Nicotinamide adenine dinucleotide - reduced + Pyridoxine 5'-phosphate + Phosphate  (cytosol)
   Genes: WP_073377582.1

20. Pyridoxine 5'-phosphate oxidase, EC 1.4.3.5
   O2 + Pyridoxine 5'-phosphate -> Hydrogen peroxide + Pyridoxal 5'-phosphate  (cytosol)
   Genes: WP_073377221.1 or WP_073382777.1

21. D-alanine transaminase
   D-Alanine + Pyridoxal 5'-phosphate -> Pyridoxamine 5'-phosphate + Pyruvate  (cytosol)

22. Hypothetical enyme, EC 3.1.3.74
   H2O + Pyridoxamine 5'-phosphate -> Phosphate + Pyridoxamine  (cytosol)
   Genes: WP_073382634.1

23. Pyridoxamine 5'-phosphate oxidase, EC 1.4.3.5
   H2O + O2 + Pyridoxamine 5'-phosphate -> Hydrogen peroxide + Ammonium + Pyridoxal 5'-phosphate  (cytosol)
   Genes: WP_073377221.1 or WP_073382777.1

24. Pyridoxal 5-phosphate phosphatase, EC 3.1.3.74
   H2O + Pyridoxal 5'-phosphate -> Phosphate + Pyridoxal  (cytosol)
   Genes: WP_073377139.1 or WP_073382634.1

25. Pyridoxal kinase, EC 2.7.1.35
   ATP + Pyridoxal -> ADP + H+ + Pyridoxal 5'-phosphate  (cytosol)

26. Pyridoxine 5-phosphate phosphatase, EC 3.1.3.74
   H2O + Pyridoxine 5'-phosphate -> Phosphate + Pyridoxine  (cytosol)
   Genes: WP_073382634.1

27. Thiazole phosphate synthesis
   ATP + L-Cysteine + 1-deoxy-D-xylulose 5-phosphate + L-Tyrosine -> 4-Methyl-5-(2-phosphoethyl)-thiazole + L-Alanine + AMP + CO2 + H+ + H2O + Diphosphate + 4-Hydroxy-benzyl alcohol  (cytosol)
   Genes: WP_073384111.1 or WP_073384139.1 or WP_073384140.1

28. Thiamine-phosphate diphosphorylase, EC 2.5.1.3
   2-Methyl-4-amino-5-hydroxymethylpyrimidine diphosphate + 4-Methyl-5-(2-phosphoethyl)-thiazole + H+ -> Diphosphate + Thiamin monophosphate  (cytosol)
   Genes: WP_073384141.1

29. Thiamine-phosphate kinase, EC 2.7.4.16
   ATP + Thiamin monophosphate -> ADP + Thiamine diphosphate  (cytosol)
   Genes: WP_073379832.1

30. 2-oxoglutarate decarboxylase, EC 4.1.1.71
   2-Oxoglutarate + H+ + Thiamine diphosphate -> CO2 + Succinate semialdehyde-thiamin diphosphate anion  (cytosol)
   Genes: WP_073382957.1

31. 2-succinyl-6-hydroxy-2,4-cyclohexadiene 1-carboxylate synthase
   Isochorismate + Succinate semialdehyde-thiamin diphosphate anion -> 2-Succinyl-6-hydroxy-2,4-cyclohexadiene-1-carboxylate + Pyruvate + Thiamine diphosphate  (cytosol)
   Genes: WP_073382957.1

32. O-succinylbenzoate-CoA synthase, EC 4.2.1.113
   2-Succinyl-6-hydroxy-2,4-cyclohexadiene-1-carboxylate -> H2O + O-Succinylbenzoate  (cytosol)
   Genes: WP_073375774.1 or WP_073382960.1

33. O-succinylbenzoate-CoA ligase, EC 6.2.1.26
   ATP + Coenzyme A + O-Succinylbenzoate -> AMP + Diphosphate + O-Succinylbenzoyl-CoA  (cytosol)
   Genes: WP_073383557.1 or WP_084737888.1

34. 1,4-dihydroxy-2-napthoyl-CoA synthase
   H+ + O-Succinylbenzoyl-CoA -> 1,4-dihydroxy-2-napthoyl-CoA + H2O  (cytosol)
   Genes: WP_073382962.1

35. 1,4-dihydroxy-2-napthoyl-CoA thioesterase
   1,4-dihydroxy-2-napthoyl-CoA + H2O -> Coenzyme A + 1,4-Dihydroxy-2-naphthoate + H+  (cytosol)

36. Naphthoate synthase, EC 4.1.3.36
   O-Succinylbenzoyl-CoA -> Coenzyme A + 1,4-Dihydroxy-2-naphthoate  (cytosol)
   Genes: WP_073382962.1

37. Acidphosphatase, EC 3.1.3.2
   2 H2O + Thiamine diphosphate -> H+ + 2 Phosphate + Thiamin  (cytosol)
   Genes: WP_073380302.1

38. S-adenosylmethione:2-demthylmenaquinole methyltransferase (menaquinone 8), EC 2.1.1.163
   2-Demethylmenaquinol 8 + S-Adenosyl-L-methionine -> S-Adenosyl-L-homocysteine + H+ + Menaquinol 8  (cytosol)
   Genes: WP_073377118.1 or WP_073378350.1 or WP_073378599.1

39. 5-amino-6-(5-phosphoribosylamino)uracil reductase, EC 1.1.1.193
   5-Amino-6-(5'-phosphoribosylamino)uracil + H+ + Nicotinamide adenine dinucleotide phosphate - reduced -> 5-Amino-6-(5'-phosphoribitylamino)uracil + Nicotinamide adenine dinucleotide phosphate  (cytosol)
   Genes: WP_073381009.1

40. Pyrimidine phosphatase, EC 3.1.3.-
   5-Amino-6-(5'-phosphoribitylamino)uracil + H2O -> 4-(1-D-Ribitylamino)-5-aminouracil + Phosphate  (cytosol)

41. Riboflavin synthase, EC 2.5.1.78
   4-(1-D-Ribitylamino)-5-aminouracil + 3,4-dihydroxy-2-butanone 4-phosphate -> 6,7-Dimethyl-8-(1-D-ribityl)lumazine + 2 H2O + Phosphate  (cytosol)
   Genes: WP_073376267.1 and WP_073376271.1

42. Riboflavin synthase, EC 2.5.1.9
   2 6,7-Dimethyl-8-(1-D-ribityl)lumazine -> 4-(1-D-Ribitylamino)-5-aminouracil + Riboflavin  (cytosol)
   Genes: WP_073376267.1 and WP_073376271.1

43. Riboflavin kinase, EC 2.7.1.26
   ATP + Riboflavin -> ADP + FMN + H+  (cytosol)
   Genes: WP_073378578.1 or WP_073384357.1

44. FMN adenylyltransferase, EC 2.7.7.2
   ATP + FMN + H+ -> Flavin adenine dinucleotide oxidized + Diphosphate  (cytosol)
   Genes: WP_073378578.1

45. FMN reductase, EC 1.5.1.42
   FMN + H+ + Nicotinamide adenine dinucleotide - reduced -> Reduced FMN + Nicotinamide adenine dinucleotide  (cytosol)
   Genes: WP_073374688.1 or WP_073381305.1

46. FMN reductase, EC 1.5.1.39
   FMN + H+ + Nicotinamide adenine dinucleotide phosphate - reduced -> Reduced FMN + Nicotinamide adenine dinucleotide phosphate  (cytosol)
   Genes: WP_073374688.1

47. Aspartate 1-decarboxylase, EC 4.1.1.15
   L-Aspartate + H+ -> Beta-Alanine + CO2  (cytosol)
   Genes: WP_073382071.1 or WP_084737864.1

48. Pantothenate synthase, EC 6.3.2.1
   Beta-Alanine + ATP + (R)-Pantoate -> AMP + H+ + (R)-Pantothenate + Diphosphate  (cytosol)
   Genes: WP_073380881.1

49. Pantothenate kinase, EC 2.7.1.33
   ATP + (R)-Pantothenate -> D-4'-Phosphopantothenate + ADP + H+  (cytosol)
   Genes: WP_073377182.1 or WP_073380883.1

50. Phosphopantothenate-cysteine ligase, EC 6.3.2.5
   D-4'-Phosphopantothenate + CTP + L-Cysteine -> N-((R)-4-Phosphopantothenoyl)-L-cysteine + CMP + H+ + Diphosphate  (cytosol)
   Genes: WP_073384133.1

51. Phosphopantothenoylcysteine decarboxylase, EC 4.1.1.36
   N-((R)-4-Phosphopantothenoyl)-L-cysteine + H+ -> CO2 + Pantetheine 4'-phosphate  (cytosol)
   Genes: WP_073384133.1

52. Pantetheine-phosphate adenylyltransferase, EC 2.7.7.3
   ATP + H+ + Pantetheine 4'-phosphate -> Dephospho-CoA + Diphosphate  (cytosol)
   Genes: WP_073379828.1

53. Dephospho-CoA kinase, EC 2.7.1.24
   ATP + Dephospho-CoA -> ADP + Coenzyme A + H+  (cytosol)
   Genes: WP_073378148.1

54. L-aspartate oxidase, EC 1.5.99
   L-Aspartate + Fumarate -> H+ + Iminoaspartate + Succinate  (cytosol)
   Genes: WP_073380882.1

55. Quinolinate synthase, EC 2.5.1.72
   Dihydroxyacetone phosphate + Iminoaspartate -> 2 H2O + Phosphate + Quinolinate  (cytosol)
   Genes: WP_073383813.1

56. Nicotinate-nucleotide diphosphorylase (carboxylating), EC 2.4.2.19
   2 H+ + 5-Phospho-alpha-D-ribose 1-diphosphate + Quinolinate -> CO2 + Nicotinate D-ribonucleotide + Diphosphate  (cytosol)

57. Cobinamide adenyltransferase, EC 2.5.1.17
   ATP + Cobinamide + H+ <-> Adenosyl cobinamide + Inorganic triphosphate  (cytosol)
   Genes: WP_073374638.1

58. Cob(I)alamin adenosyltransferase, EC 2.5.1.17
   ATP + Cob(I)alamin + H+ <-> Adenosylcobalamin + Inorganic triphosphate  (cytosol)
   Genes: WP_073374638.1

59. Cobinamide adenyltransferase
   ATP + Cobinamide + H2O -> Adenosyl cobinamide + Phosphate + Diphosphate  (cytosol)

60. Cob(I)alamin adenosyltransferase, EC 2.5.1.17
   ATP + Cob(I)alamin + H2O -> Adenosylcobalamin + Phosphate + Diphosphate  (cytosol)

61. Cyclic pyranopterin monophosphate synthase, EC 4.1.99.18
   GTP + H2O -> Cyclic pyranopterin monophosphate + Diphosphate  (cytosol)
   Genes: (WP_073377092.1 and WP_073378268.1) or (WP_073377092.1 and WP_073380100.1)

62. Molybdopterin synthase
   Cyclic pyranopterin monophosphate + Cu2+ + 2 MoaD Protein with thiocarboxylate -> 5 H+ + 2 MoaD Protein with carboxylate + Molybdopterin  (cytosol)

63. Molybdopterin synthase sulfurylase
   ATP + H+ + MoaD Protein with carboxylate -> MoaD Protein with bound AMP + Diphosphate  (cytosol)

64. MoaD sulfuration (nadh, assumed)
   IscS with bound sulfur + MoaD Protein with bound AMP + Nicotinamide adenine dinucleotide - reduced -> AMP + IscS sulfur acceptor protein + MoaD Protein with thiocarboxylate + Nicotinamide adenine dinucleotide  (cytosol)

65. ISC Cysteine desulfuration
   L-Cysteine + IscS sulfur acceptor protein -> L-Alanine + IscS with bound sulfur  (cytosol)
   Genes: WP_073376605.1

66. Molybdopterin adenylyltransferase, EC 2.7.7.75
   ATP + H+ + Molybdopterin -> Adenylated molybdopterin + Diphosphate  (cytosol)
   Genes: WP_073377090.1

67. Bis-molybdenum cofactor synthase
   Molybdenum cofactor + Adenylated molybdopterin -> AMP + Bis-molybdenum cofactor + Cu2+  (cytosol)
   Genes: WP_073377094.1 or WP_073380500.1

68. Bis-molybdopterin guanine dinucleotide synthase (single GDP)
   Bis-molybdenum cofactor + GTP + H+ -> Bis-molybdopterin mono-guanine dinucleotide + Diphosphate  (cytosol)
   Genes: WP_073377781.1

69. Bis-molybdopterin guanine dinucleotide synthase
   Bis-molybdopterin mono-guanine dinucleotide + GTP + H+ -> Bis-molybdopterin guanine dinucleotide + Diphosphate  (cytosol)
   Genes: WP_073377781.1

70. Molybdenum cofactor synthase
   2 H+ + Molybdate + Adenylated molybdopterin -> AMP + Cu2+ + H2O + Molybdenum cofactor  (cytosol)
   Genes: WP_073377094.1 or WP_073380500.1

71. 3,4-Dihydroxy-2-butanone-4-phosphate synthase, EC 4.1.99.12
   D-Ribulose 5-phosphate -> 3,4-dihydroxy-2-butanone 4-phosphate + Formate + H+  (cytosol)
   Genes: WP_073374319.1

72. 1-Deoxy-D-xylulose kinase, EC 2.7.1
   ATP + 1-deoxy-D-xylulose -> ADP + 1-deoxy-D-xylulose 5-phosphate + H+  (cytosol)
   Genes: WP_073377869.1

73. Erythrose 4-phosphate dehydrogenase, EC 1.2.1.72
   D-Erythrose 4-phosphate + H2O + Nicotinamide adenine dinucleotide <-> 4-Phospho-D-erythronate + 2 H+ + Nicotinamide adenine dinucleotide - reduced  (cytosol)
   Genes: WP_073381183.1

74. Erythronate 4-phosphate (4per) dehydrogenase, EC 1.1.1.290
   4-Phospho-D-erythronate + Nicotinamide adenine dinucleotide <-> H+ + Nicotinamide adenine dinucleotide - reduced + 2-Oxo-3-hydroxy-4-phosphobutanoate  (cytosol)

75. O-Phospho-4-hydroxy-L-threonine:2-oxoglutarate aminotransferase, EC 2.6.1.52
   L-Glutamate + 2-Oxo-3-hydroxy-4-phosphobutanoate <-> 2-Oxoglutarate + O-Phospho-4-hydroxy-L-threonine  (cytosol)
   Genes: WP_073377225.1

76. 4-Hydroxy-L-threonine synthase, EC 4.2.3.1
   H2O + O-Phospho-4-hydroxy-L-threonine -> 4-Hydroxy-L-threonine + Phosphate  (cytosol)
   Genes: WP_073379714.1

77. FAD reductase, EC 1.5.1.45
   Flavin adenine dinucleotide oxidized + H+ + Nicotinamide adenine dinucleotide - reduced -> Flavin adenine dinucleotide reduced + Nicotinamide adenine dinucleotide  (cytosol)
   Genes: WP_073378751.1

78. Gamma-glutamylcysteine synthetase, EC 6.3.2.2
   ATP + L-Cysteine + L-Glutamate -> ADP + Gamma-L-Glutamyl-L-cysteine + H+ + Phosphate  (cytosol)
   Genes: WP_073375816.1

79. Glutathione synthetase, EC 6.3.2.3
   ATP + Gamma-L-Glutamyl-L-cysteine + Glycine -> ADP + Reduced glutathione + H+ + Phosphate  (cytosol)

80. Formaldehyde glutathione ligase (spontaneous), EC 4.4.1.22
   Formaldehyde + Reduced glutathione <-> Hydroxymethylglutathione  (cytosol)
   Genes: none (spontaneous)

81. Formaldehyde dehydrogenase, EC 1.1.1, 1.1.1.284
   Hydroxymethylglutathione + Nicotinamide adenine dinucleotide <-> S-Formylglutathione + H+ + Nicotinamide adenine dinucleotide - reduced  (cytosol)
   Genes: WP_073374183.1

82. S-Formylglutathione hydralase, EC 3.1.2.12
   S-Formylglutathione + H2O -> Formate + Reduced glutathione + H+  (cytosol)
   Genes: WP_073373760.1

83. Glutathione oxidoreductase, EC 1.8.1.7
   Oxidized glutathione + H+ + Nicotinamide adenine dinucleotide phosphate - reduced <-> 2 Reduced glutathione + Nicotinamide adenine dinucleotide phosphate  (cytosol)

84. Glutathione hydralase (periplasmic), EC 3.4.19, 3.4.19.13
   Reduced glutathione + H2O -> Cys-Gly + L-Glutamate  (periplasm)
   Genes: WP_073375720.1

85. GTP cyclohydrolase I, EC 3.5.4.16
   GTP + H2O -> 2-Amino-4-hydroxy-6-(erythro-1,2,3-trihydroxypropyl)dihydropteridine triphosphate + Formate + H+  (cytosol)
   Genes: WP_073380911.1

86. Dihydroneopterin triphosphate pyrophosphatase, EC 3.6.1.67
   2-Amino-4-hydroxy-6-(erythro-1,2,3-trihydroxypropyl)dihydropteridine triphosphate + H2O -> Dihydroneopterin monophosphate + H+ + Diphosphate  (cytosol)
   Genes: WP_073376704.1 or WP_073379913.1 or WP_073380198.1 or WP_073380395.1 or WP_073383919.1 or WP_084737619.1

87. Dihydroneopterin monophosphate dephosphorylase, EC 3.6.1.-
   Dihydroneopterin monophosphate + H2O -> Dihydroneopterin + Phosphate  (cytosol)
   Genes: WP_073379913.1 or WP_073380395.1 or WP_073380684.1 or WP_073381824.1

88. Dihydroneopterin aldolase reversible, EC 4.1.2.25
   Dihydroneopterin <-> 6-hydroxymethyl dihydropterin + Glycolaldehyde  (cytosol)
   Genes: WP_073380875.1

89. 6-hydroxymethyl-dihydropterin pyrophosphokinase, EC 2.7.6.3
   6-hydroxymethyl dihydropterin + ATP -> 6-hydroxymethyl-dihydropterin pyrophosphate + AMP + H+  (cytosol)

90. GTP diphosphokinase, EC 2.7.6.5
   ATP + GTP -> AMP + Guanosine 3'-diphosphate 5'-triphosphate + H+  (cytosol)
   Genes: WP_073376484.1

91. Guanosine 3'-diphosphate 5'-triphosphate 3'-diphosphatase, EC 3.1.7.2
   Guanosine 3'-diphosphate 5'-triphosphate + H2O -> GTP + Diphosphate  (cytosol)
   Genes: WP_073383270.1

92. Guanosine-5'-triphosphate,3'-diphosphate diphosphatase, EC 3.6.1.40
   Guanosine 3'-diphosphate 5'-triphosphate + H2O -> H+ + Phosphate + Guanosine 3',5'-bis(diphosphate)  (cytosol)
   Genes: WP_073383281.1

93. Guanosine-3',5'-bis(diphosphate) 3'-diphosphatase, EC 3.1.7.2
   H2O + Guanosine 3',5'-bis(diphosphate) -> GDP + Diphosphate  (cytosol)
   Genes: WP_073383270.1

94. Hydroxyethylthiazole kinase, EC 2.7.1.50
   4-Methyl-5-(2-hydroxyethyl)-thiazole + ATP -> 4-Methyl-5-(2-phosphoethyl)-thiazole + ADP + H+  (cytosol)

95. Hydroxymethylpyrimidine kinase (ATP), EC 2.7.1.49
   4-Amino-5-hydroxymethyl-2-methylpyrimidine + ATP -> 4-Amino-2-methyl-5-phosphomethylpyrimidine + ADP + H+  (cytosol)
   Genes: WP_073375742.1 or WP_073380836.1

96. Phosphomethylpyrimidine kinase, EC 2.7.4.7
   4-Amino-2-methyl-5-phosphomethylpyrimidine + ATP -> 2-Methyl-4-amino-5-hydroxymethylpyrimidine diphosphate + ADP  (cytosol)
   Genes: WP_073375742.1 or WP_073380836.1

97. Isochorismate synthase, EC 5.4.4.2
   Chorismate <-> Isochorismate  (cytosol)
   Genes: WP_073379042.1 or WP_073382904.1

98. Isochorismatase, EC 3.3.2.1
   H2O + Isochorismate -> 2,3-Dihydro-2,3-dihydroxybenzoate + Pyruvate  (cytosol)
   Genes: WP_073379033.1 or WP_073380035.1

99. 2,3-dihydro-2,3-dihydroxybenzoate dehydrogenase, EC 1.3.1.28
   2,3-Dihydro-2,3-dihydroxybenzoate + Nicotinamide adenine dinucleotide <-> 2,3-Dihydroxybenzoate + H+ + Nicotinamide adenine dinucleotide - reduced  (cytosol)
   Genes: WP_073373775.1 or WP_084737327.1

100. 2,3-dihydroxybenzoate adenylate synthase, EC 2.7.7.58
   2,3-Dihydroxybenzoate + ATP + H+ -> (2,3-Dihydroxybenzoyl)adenylate + Diphosphate  (cytosol)
   Genes: WP_073379037.1

101. Enterochelin synthase
   3 (2,3-Dihydroxybenzoyl)adenylate + 3 L-seryl-AMP -> 6 AMP + Enterochelin + 9 H+  (cytosol)
   Genes: WP_073382600.1

102. 3-methyl-2-oxobutanoate hydroxymethyltransferase, EC 2.1.2.11
   3-Methyl-2-oxobutanoate + H2O + 5,10-Methylenetetrahydrofolate -> 2-Dehydropantoate + 5,6,7,8-Tetrahydrofolate  (cytosol)
   Genes: WP_073381682.1

103. 2-dehydropantoate 2-reductase, EC 1.1.1.169
   2-Dehydropantoate + H+ + Nicotinamide adenine dinucleotide phosphate - reduced -> Nicotinamide adenine dinucleotide phosphate + (R)-Pantoate  (cytosol)
   Genes: WP_073379154.1 or WP_073379860.1 or WP_073383846.1

104. NAD diphosphatase, EC 3.6.1.9
   H2O + Nicotinamide adenine dinucleotide -> AMP + 2 H+ + NMN  (cytosol)
   Genes: WP_073376660.1 or WP_084738054.1

105. NMN nucleosidase, EC 3.2.2.14
   H2O + NMN -> H+ + Nicotinamide + Alpha-D-Ribose 5-phosphate  (cytosol)

106. Nicotinamidase, EC 3.5.1.19
   H2O + Nicotinamide -> Nicotinate + Ammonium  (cytosol)
   Genes: WP_073378651.1 or WP_073379622.1 or WP_084737500.1

107. NAD kinase, EC 2.7.1.23
   ATP + Nicotinamide adenine dinucleotide -> ADP + H+ + Nicotinamide adenine dinucleotide phosphate  (cytosol)
   Genes: WP_073381196.1

108. NAD synthase (nh3), EC 6.3.1.5
   ATP + Deamino-NAD+ + Ammonium -> AMP + H+ + Nicotinamide adenine dinucleotide + Diphosphate  (cytosol)
   Genes: WP_073380202.1 or WP_073381670.1

109. Ribosylnicotinamide kinase, EC 2.7.1.22
   ATP + N Ribosylnicotinamide C11H15N2O5 -> ADP + H+ + NMN  (cytosol)
   Genes: WP_084737207.1

110. (L-seryl)adenylate synthase
   ATP + H+ + L-Serine <-> Diphosphate + L-seryl-AMP  (cytosol)
   Genes: WP_073379020.1

111. Coproporphyrinogen oxidase (O2 required), EC 1.3.3.3
   Coproporphyrinogen III + 2 H+ + O2 -> 2 CO2 + 2 H2O + Protoporphyrinogen IX  (cytosol)
   Genes: WP_073376009.1 or WP_073377135.1

112. Protoporphyrinogen oxidase (aerobic), EC 1.3.3.4
   1.5 O2 + Protoporphyrinogen IX -> 3 H2O + Protoporphyrin  (cytosol)
   Genes: WP_073379708.1 or WP_073381003.1

113. Ferrochelatase, EC 4.99.1.1
   Fe2+ + Protoporphyrin -> 2 H+ + Protoheme  (cytosol)
   Genes: WP_073380950.1

114. Glutamate-1-semialdehyde aminotransferase, EC 5.4.3.8
   L-Glutamate 1-semialdehyde <-> 5-Amino-4-oxopentanoate  (cytosol)
   Genes: WP_073381376.1

115. Porphobilinogen synthase, EC 4.2.1.24
   2 5-Amino-4-oxopentanoate -> H+ + 2 H2O + Porphobilinogen  (cytosol)
   Genes: WP_073383956.1

116. Hydroxymethylbilane synthase, EC 4.3.1.8
   H2O + 4 Porphobilinogen -> Hydroxymethylbilane + 4 Ammonium  (cytosol)
   Genes: WP_073383953.1

117. Uroporphyrinogen-III synthase, EC 4.2.1.75
   Hydroxymethylbilane -> H2O + Uroporphyrinogen III  (cytosol)
   Genes: WP_073373788.1 or WP_073383955.1

118. Uroporphyrinogen methyltransferase, EC 2.1.1.107
   2 S-Adenosyl-L-methionine + Uroporphyrinogen III -> 2 S-Adenosyl-L-homocysteine + Dihydrosirohydrochlorin + H+  (cytosol)
   Genes: WP_073373788.1 or WP_073378816.1

119. Sirohydrochlorin dehydrogenase (NAD), EC 1.3.1.76
   Dihydrosirohydrochlorin + Nicotinamide adenine dinucleotide -> H+ + Nicotinamide adenine dinucleotide - reduced + Sirohydrochlorin  (cytosol)
   Genes: WP_073378816.1

120. Sirohydrochlorin ferrochelatase, EC 4.99.1.4
   Fe2+ + Sirohydrochlorin -> 3 H+ + Siroheme  (cytosol)
   Genes: WP_073378816.1

121. SHCHD3
   Dihydrosirohydrochlorin + Nicotinamide adenine dinucleotide -> H+ + Nicotinamide adenine dinucleotide - reduced + Sirohydrochlorin 2  (cytosol)
   Genes: WP_073378816.1

122. Uroporphyrinogen decarboxylase (uroporphyrinogen III), EC 4.1.1.37
   4 H+ + Uroporphyrinogen III -> 4 CO2 + Coproporphyrinogen III  (cytosol)
   Genes: WP_073381084.1

123. Glutamyl-tRNA reductase, EC 1.2.1.70
   L-Glutamyl-tRNA(Glu) + H+ + Nicotinamide adenine dinucleotide phosphate - reduced -> L-Glutamate 1-semialdehyde + Nicotinamide adenine dinucleotide phosphate + TRNA (Glu)  (cytosol)
   Genes: WP_073383952.1

124. Glutamyl-tRNA synthetase, EC 6.1.1.24
   ATP + L-Glutamate + TRNA (Glu) -> AMP + L-Glutamyl-tRNA(Glu) + Diphosphate  (cytosol)
   Genes: WP_073379849.1

Genes: WP_073379714.1, WP_073384101.1, WP_073377118.1, WP_073378350.1, WP_073378599.1, WP_073379341.1, WP_073381370.1, WP_073381009.1, WP_073382071.1, WP_084737864.1, WP_073380882.1, WP_073377094.1, WP_073380500.1, WP_073377781.1, WP_073374638.1, WP_084737022.1, WP_073377092.1, WP_073378268.1, WP_073380100.1, WP_073376009.1, WP_073377135.1, WP_073374319.1, WP_073373775.1, WP_084737327.1, WP_073379037.1, WP_073382953.1, WP_073380491.1, WP_073380492.1, WP_073375836.1, WP_073382962.1, WP_073380875.1, WP_073378009.1, WP_073380873.1, WP_073379987.1, WP_073384142.1, WP_084737132.1, WP_073378154.1, WP_073383400.1, WP_073379913.1, WP_073380395.1, WP_073380684.1, WP_073381824.1, WP_073376704.1, WP_073380198.1, WP_073383919.1, WP_084737619.1, WP_073378148.1, WP_073379154.1, WP_073379860.1, WP_073383846.1, WP_073378466.1, WP_073380985.1, WP_073377869.1, WP_073381183.1, WP_073382600.1, WP_073378751.1, WP_073374183.1, WP_073380950.1, WP_073378578.1, WP_073374688.1, WP_073381305.1, WP_073381376.1, WP_073383270.1, WP_073375816.1, WP_073383952.1, WP_073379849.1, WP_073378595.1, WP_073383360.1, WP_073375720.1, WP_073380911.1, WP_073383281.1, WP_073376484.1, WP_073383953.1, WP_073375742.1, WP_073380836.1, WP_073382634.1, WP_073379042.1, WP_073382904.1, WP_073379033.1, WP_073380035.1, WP_073376605.1, WP_073377593.1, WP_073380800.1, WP_073382761.1, WP_073378469.1, WP_073381427.1, WP_073382408.1, WP_084737051.1, WP_084737796.1, WP_073381682.1, WP_073377090.1, WP_073376660.1, WP_084738054.1, WP_073381196.1, WP_073380202.1, WP_073381670.1, WP_073378651.1, WP_073379622.1, WP_084737500.1, WP_073377225.1, WP_073382957.1, WP_073380881.1, WP_073377221.1, WP_073382777.1, WP_073377582.1, WP_073377182.1, WP_073380883.1, WP_073383956.1, WP_073384133.1, WP_073379708.1, WP_073381003.1, WP_073379828.1, WP_073377139.1, WP_073383813.1, WP_073384357.1, WP_073376267.1, WP_073376271.1, WP_084737207.1, WP_073379020.1, WP_073373760.1, WP_073378816.1, WP_073383557.1, WP_084737888.1, WP_073375774.1, WP_073382960.1, WP_073380302.1, WP_073384111.1, WP_073384139.1, WP_073384140.1, WP_073379832.1, WP_073384141.1, WP_073373788.1, WP_073383955.1, WP_073381084.1